Benzoate degradation in Klebsiella pneumoniae CHS222
Subsystem of AGORA2 Klebsiella pneumoniae CHS222, a genome-scale metabolic model of Klebsiella pneumoniae CHS222, version 2.01. It holds 11 reactions and 15 genes.
Reactions are grouped by the subsystem they have in other AGORA2 strains.

1. 2-Oxo-2,5-dihydrofuran-5-acetate delta3-delat2-isomerase (25K5O2AI), EC 5.3.3.4
   Muconolactone <-> 5-Oxo-4,5-dihydrofuran-2-acetate  (cytoplasm)
   Genes: Klebsiella_pneumoniae_CHS222__.RAST.CDS.121

2. 3-oxoadipate enol-lactone hydrolase (OXOAEL), EC 3.1.1.24
   5-Oxo-4,5-dihydrofuran-2-acetate + H2O -> 3-Oxoadipate + H+  (cytoplasm)
   Genes: Klebsiella_pneumoniae_CHS222__.RAST.CDS.5197

3. 4-oxalocrotonate tautomerase (2HMCOXT), EC 5.3.2.6
   2-Hydroxymuconate <-> 4-Oxalocrotonate  (cytoplasm)
   Genes: Klebsiella_pneumoniae_CHS222__.RAST.CDS.867

4. protocatechuate 3,4-dioxygenase (34DCCBR), EC 1.13.11.3
   Protocatechuate + O2 -> 3-Carboxy-cis,cis-muconate + 2 H+  (cytoplasm)
   Genes: Klebsiella_pneumoniae_CHS222__.RAST.CDS.202 or Klebsiella_pneumoniae_CHS222__.RAST.CDS.201

5. 2-Carboxy-2,5-dihydro-5-oxofuran-2-acetate lyase (decyclizing) (PCAB), EC 5.5.1.2
   2-Carboxy-2,5-dihydro-5-oxofuran-2-acetate <-> 3-Carboxy-cis,cis-muconate + H+  (cytoplasm)
   Genes: Klebsiella_pneumoniae_CHS222__.RAST.CDS.5196

6. benzoate 1,2-dioxygenase (BZ12DOX), EC 1.14.12.10
   benzoate + H+ + NADH + O2 -> cis-1,2-dihydroxycyclohexa-3,5-diene-1-carboxylate + NAD+  (cytoplasm)
   Genes: Klebsiella_pneumoniae_CHS222__.RAST.CDS.118 or Klebsiella_pneumoniae_CHS222__.RAST.CDS.119

7. 1,2-dihydrodihydroxybenzoate dehydrogenase (BZDIOLDH), EC 1.3.1.25
   cis-1,2-dihydroxycyclohexa-3,5-diene-1-carboxylate + NAD+ -> Catechol + CO2 + H+ + NADH  (cytoplasm)
   Genes: Klebsiella_pneumoniae_CHS222__.RAST.CDS.116

8. catechol 1,2-dioxygenase (CATDOX), EC 1.13.11.1
   Catechol + O2 -> cis,cis-Muconate + H+  (cytoplasm)
   Genes: Klebsiella_pneumoniae_CHS222__.RAST.CDS.120

9. muconate cycloisomerase (MUCCYCI), EC 5.5.1.1
   cis,cis-Muconate + H+ <-> mucolactone  (cytoplasm)
   Genes: Klebsiella_pneumoniae_CHS222__.RAST.CDS.122

10. Benzoate 1,2-dioxygenase, NADP (BZ12DOXy), EC 1.14.12.10
   benzoate + H+ + NADPH + O2 -> cis-1,2-dihydroxycyclohexa-3,5-diene-1-carboxylate + NADP+  (cytoplasm)
   Genes: Klebsiella_pneumoniae_CHS222__.RAST.CDS.118 or Klebsiella_pneumoniae_CHS222__.RAST.CDS.119

11. 4-carboxymuconolactone decarboxylase (CMLDC), EC 4.1.1.44
   2-Carboxy-2,5-dihydro-5-oxofuran-2-acetate + H+ -> 5-Oxo-4,5-dihydrofuran-2-acetate + CO2  (cytoplasm)
   Genes: Klebsiella_pneumoniae_CHS222__.RAST.CDS.2823 or Klebsiella_pneumoniae_CHS222__.RAST.CDS.5198 or Klebsiella_pneumoniae_CHS222__.RAST.CDS.1811 or Klebsiella_pneumoniae_CHS222__.RAST.CDS.5325

Genes: Klebsiella_pneumoniae_CHS222__.RAST.CDS.121, Klebsiella_pneumoniae_CHS222__.RAST.CDS.867, Klebsiella_pneumoniae_CHS222__.RAST.CDS.202, Klebsiella_pneumoniae_CHS222__.RAST.CDS.201, Klebsiella_pneumoniae_CHS222__.RAST.CDS.118, Klebsiella_pneumoniae_CHS222__.RAST.CDS.119, Klebsiella_pneumoniae_CHS222__.RAST.CDS.116, Klebsiella_pneumoniae_CHS222__.RAST.CDS.120, Klebsiella_pneumoniae_CHS222__.RAST.CDS.2823, Klebsiella_pneumoniae_CHS222__.RAST.CDS.5198, Klebsiella_pneumoniae_CHS222__.RAST.CDS.1811, Klebsiella_pneumoniae_CHS222__.RAST.CDS.5325, Klebsiella_pneumoniae_CHS222__.RAST.CDS.122, Klebsiella_pneumoniae_CHS222__.RAST.CDS.5197, Klebsiella_pneumoniae_CHS222__.RAST.CDS.5196